Organism: Triticum dicoccoides
Source: MapMan bin assignment (PLAZA 5.0)

Genes assigned to this bin (2):
- LOC119338952 (AP-3 complex subunit delta-like)
- LOC119275193 (AP-3 complex subunit delta-like)

MapMan bin: Vesicle trafficking > post-Golgi trafficking > clathrin coated vesicle (CCV) machinery > AP-3 cargo adaptor complex > large subunit delta (AP3D)
Identifier: 22.3.1.4.1
Parent bin: Vesicle trafficking > post-Golgi trafficking > clathrin coated vesicle (CCV) machinery > AP-3 cargo adaptor complex
